Riboflavin biosynthesis in Magnetospirillum gryphiswaldense MSR-1

Class: Cofactor biosynthesis. Proteins placed by automatic annotation (unreviewed entries).

Sub-pathway: 2-hydroxy-3-oxobutyl phosphate from D-ribulose 5-phosphate
Step 1 of 1: 3,4-dihydroxy-2-butanone-4-phosphate synthase (EC 4.1.99.12). Genes: ribBA (MGMSRv2__1169, V6EYV9)
  D-ribulose 5-phosphate = (2S)-2-hydroxy-3-oxobutyl phosphate + formate + H(+) [RHEA:18457]

Sub-pathway: 5-amino-6-(D-ribitylamino)uracil from GTP
Step 1 of 4: GTP cyclohydrolase II (EC 3.5.4.25). Genes: ribA (MGMSRv2__3485, V6F5A6)
  GTP + 4 H2O = 2,5-diamino-6-hydroxy-4-(5-phosphoribosylamino)-pyrimidine + formate + 2 phosphate + 3 H(+) [RHEA:23704]
Step 2 of 4: diaminohydroxyphosphoribosylaminopyrimidine deaminase (EC 3.5.4.26); 5-amino-6-(5-phosphoribosylamino)uracil reductase (EC 1.1.1.193). Genes: ribD (MGMSRv2__1171, V6F282)
  2,5-diamino-6-hydroxy-4-(5-phosphoribosylamino)-pyrimidine + H2O + H(+) = 5-amino-6-(5-phospho-D-ribosylamino)uracil + NH4(+) [RHEA:21868]
  5-amino-6-(5-phospho-D-ribitylamino)uracil + NADP(+) = 5-amino-6-(5-phospho-D-ribosylamino)uracil + NADPH + H(+) [RHEA:17845]

Sub-pathway: riboflavin from 2-hydroxy-3-oxobutyl phosphate and 5-amino-6-(D-ribitylamino)uracil
Step 1 of 2: 6,7-dimethyl-8-ribityllumazine synthase (EC 2.5.1.78). Genes: ribH (MGMSRv2__1168, V6F1L8)
  (2S)-2-hydroxy-3-oxobutyl phosphate + 5-amino-6-(D-ribitylamino)uracil = 6,7-dimethyl-8-(1-D-ribityl)lumazine + phosphate + 2 H2O + H(+) [RHEA:26152]
